Molybdopterin biosynthesis in Desulfosalsimonas propionicica

Class: Cofactor biosynthesis. Proteins placed by automatic annotation (unreviewed entries).

Member: molybdopterin synthase (EC 2.8.1.12). Genes: HNR65_000043 (A0A7W0C5Y0)
  2 [molybdopterin-synthase sulfur-carrier protein]-C-terminal-Gly-aminoethanethioate + cyclic pyranopterin phosphate + H2O = molybdopterin + 2 [molybdopterin-synthase sulfur-carrier protein]-C-terminal Gly-Gly + 2 H(+) [RHEA:26333]
Member: molybdopterin molybdotransferase (EC 2.10.1.1). Genes: HNR65_001666 (A0A7W0C8X2), HNR65_001490 (A0A7W0HKD4), HNR65_001489 (A0A7W0HKG2)
  adenylyl-molybdopterin + molybdate = Mo-molybdopterin + AMP + H(+) [RHEA:35047]
Member: GTP 3',8-cyclase (EC 4.1.99.22). Genes: moaA (HNR65_002651, A0A7W0CAX7)
  GTP + AH2 + S-adenosyl-L-methionine = (8S)-3',8-cyclo-7,8-dihydroguanosine 5'-triphosphate + 5'-deoxyadenosine + L-methionine + A + H(+) [RHEA:49576]
Member: cyclic pyranopterin monophosphate synthase (EC 4.6.1.17). Genes: moaC (HNR65_000042, A0A7W0C5T2)
  (8S)-3',8-cyclo-7,8-dihydroguanosine 5'-triphosphate = cyclic pyranopterin phosphate + diphosphate [RHEA:49580]
Other members. Genes: HNR65_000046 (A0A7W0HJ32), HNR65_002972 (A0A7W0HLT6)
